EMBL GEMs Moraxella nonliquefaciens CCUG 348: Tyrosine, Tryptophan, and Phenylalanine Metabolism
Organism: Moraxella nonliquefaciens CCUG 348
19 reactions and 17 genes.
The model file names no subsystems; reactions are grouped by the subsystem or pathway that their identifiers have in BiGG, VMH, KEGG or MetaCyc, so a group may be only a fragment of its pathway.

- D-Erythrose 4-phosphate + H2O + Phosphoenolpyruvate => 2-Dehydro-3-deoxy-D-arabino-heptonate 7-phosphate + Phosphate in the cytosol. 3-deoxy-D-arabino-heptulosonate 7-phosphate synthetase (EC 2.5.1.54), encoded by WP_082995406.1.
- 2-Dehydro-3-deoxy-D-arabino-heptonate 7-phosphate => 3-Dehydroquinate + Phosphate in the cytosol. 3-dehydroquinate synthase (EC 4.2.3.4), encoded by aroB [WP_066892204_1].
- 3-Dehydroquinate => 3-Dehydroshikimate + H2O in the cytosol. 3-dehydroquinate dehydratase, irreversible (EC 4.2.1.10), encoded by aroQ [WP_067009562_1].
- 3-Dehydroshikimate + H+ + NADPH <=> NADP+ + Shikimate in the cytosol. Shikimate dehydrogenase (EC 1.1.1.282), encoded by aroE [WP_067010262_1].
- ATP + Shikimate => ADP + H+ + Shikimate 5-phosphate in the cytosol. Shikimate kinase (EC 2.7.1.71), encoded by I6G26_RS04190 [WP_066888959_1].
- Phosphoenolpyruvate + Shikimate 5-phosphate <=> 5-O-(1-Carboxyvinyl)-3-phosphoshikimate + Phosphate in the cytosol. 3-phosphoshikimate 1-carboxyvinyltransferase (EC 2.5.1.19), encoded by WP_067008335.1.
- 5-O-(1-Carboxyvinyl)-3-phosphoshikimate => Chorismate + Phosphate in the cytosol. Chorismate synthase (EC 4.2.3.5), encoded by aroC [WP_067009527_1].
- Chorismate + L-Glutamine => Anthranilate + L-Glutamate + H+ + Pyruvate in the cytosol. Anthranilate synthase (EC 4.1.3.27), encoded by I6G26_RS05445 [WP_066892912_1] and I6G26_RS03475 [WP_067007904_1].
- Anthranilate + 5-Phospho-alpha-D-ribose 1-diphosphate => Diphosphate + N-(5-Phospho-D-ribosyl)anthranilate in the cytosol. Anthranilate phosphoribosyltransferase (EC 2.4.2.18), encoded by trpD [WP_067006726_1].
- N-(5-Phospho-D-ribosyl)anthranilate => 1-(2-Carboxyphenylamino)-1-deoxy-D-ribulose 5-phosphate in the cytosol. Phosphoribosylanthranilate isomerase (irreversible) (EC 5.3.1.24), encoded by I6G26_RS03655 [WP_067008591_1].
- 1-(2-Carboxyphenylamino)-1-deoxy-D-ribulose 5-phosphate + H+ => C'-(3-Indolyl)-glycerol 3-phosphate + CO2 + H2O in the cytosol. Indole-3-glycerol-phosphate synthase (EC 4.1.1.48), encoded by trpC [WP_067006729_1].
- C'-(3-Indolyl)-glycerol 3-phosphate + L-Serine => Glyceraldehyde 3-phosphate + H2O + L-Tryptophan in the cytosol. Tryptophan synthase (indoleglycerol phosphate) (EC 4.2.1.20), encoded by trpB [WP_067007974_1] and trpA [WP_067007983_1].
- C'-(3-Indolyl)-glycerol 3-phosphate => Glyceraldehyde 3-phosphate + Indole in the cytosol. Tryptophan synthase (indoleglycerol phosphate) (EC 4.2.1.20), encoded by trpA [WP_067007983_1].
- Indole + L-Serine => H2O + L-Tryptophan in the cytosol. Tryptophan synthase (indole) (EC 4.2.1.20), encoded by trpB [WP_067007974_1].
- 2-Oxoglutarate + L-Phenylalanine <=> L-Glutamate + Phenylpyruvate in the cytosol. Phenylalanine transaminase (EC 2.6.1.9), encoded by I6G26_RS06965 [WP_066887656_1] or I6G26_RS01875 [WP_067008989_1].
- 2-Oxoglutarate + L-Tyrosine <=> 3-(4-Hydroxyphenyl)pyruvate + L-Glutamate in the cytosol. Tyrosine transaminase (EC 2.6.1.1, 2.6.1.5, 2.6.1.57), encoded by I6G26_RS01875 [WP_067008989_1].
- Chorismate => Prephenate in the cytosol. Chorismate mutase (EC 5.4.99.5), encoded by pheA [WP_067008306_1].
- NAD+ + Prephenate => 3-(4-Hydroxyphenyl)pyruvate + CO2 + NADH in the cytosol. Prephenate dehydrogenase (EC 1.3.1.12), encoded by WP_067008335.1.
- H+ + Prephenate => CO2 + H2O + Phenylpyruvate in the cytosol. Prephenate dehydratase (EC 4.2.1.91), encoded by pheA [WP_067008306_1].